Organism: Haliscomenobacter hydrossis DSM 1100. Proteins placed by automatic annotation (unreviewed entries).

Sub-pathway: (S)-tetrahydrodipicolinate from L-aspartate
Step 1 of 4: aspartate kinase (EC 2.7.2.4). Genes: Halhy_6149 (F4L3M1), Halhy_4282 (F4L750)
  L-aspartate + ATP = 4-phospho-L-aspartate + ADP [RHEA:23776]
Step 1 of 4: aspartate kinase (EC 2.7.2.4); homoserine dehydrogenase (EC 1.1.1.3). Genes: Halhy_2990 (F4L5J0)
  L-aspartate + ATP = 4-phospho-L-aspartate + ADP [RHEA:23776]
  L-homoserine + NADP(+) = L-aspartate 4-semialdehyde + NADPH + H(+) [RHEA:15761]
  L-homoserine + NAD(+) = L-aspartate 4-semialdehyde + NADH + H(+) [RHEA:15757]
Step 2 of 4: aspartate-semialdehyde dehydrogenase (EC 1.2.1.11). Genes: asd (Halhy_1283, F4KV12)
  L-aspartate 4-semialdehyde + phosphate + NADP(+) = 4-phospho-L-aspartate + NADPH + H(+) [RHEA:24284]
Step 3 of 4: 4-hydroxy-tetrahydrodipicolinate synthase (EC 4.3.3.7). Genes: dapA (Halhy_3772, F4L137)
  L-aspartate 4-semialdehyde + pyruvate = (2S,4S)-4-hydroxy-2,3,4,5-tetrahydrodipicolinate + H2O + H(+) [RHEA:34171]
Step 4 of 4: 4-hydroxy-tetrahydrodipicolinate reductase (EC 1.17.1.8). Genes: dapB (Halhy_1092, F4KRK1)
  (S)-2,3,4,5-tetrahydrodipicolinate + NAD(+) + H2O = (2S,4S)-4-hydroxy-2,3,4,5-tetrahydrodipicolinate + NADH + H(+) [RHEA:35323]
  (S)-2,3,4,5-tetrahydrodipicolinate + NADP(+) + H2O = (2S,4S)-4-hydroxy-2,3,4,5-tetrahydrodipicolinate + NADPH + H(+) [RHEA:35331]

Sub-pathway: DL-2,6-diaminopimelate from LL-2,6-diaminopimelate
Step 1 of 1: diaminopimelate epimerase (EC 5.1.1.7). Genes: dapF (Halhy_1367, F4KW74)
  (2S,6S)-2,6-diaminopimelate = meso-2,6-diaminopimelate [RHEA:15393]

Sub-pathway: L-lysine from DL-2,6-diaminopimelate
Step 1 of 1: diaminopimelate decarboxylase (EC 4.1.1.20). Genes: lysA (Halhy_0086, F4KSN5)
  meso-2,6-diaminopimelate + H(+) = L-lysine + CO2 [RHEA:15101]

Pathway: L-lysine biosynthesis via DAP pathway (amino-acid biosynthesis) in Haliscomenobacter hydrossis DSM 1100.
